A0A0G2K014
Organism: Rattus norvegicus (translated from human by orthology)
Identifier: A0A0G2K014

Regulation collected from pathway and interaction resources:
- Prkca acts on A0A0G2K014 [PhosphoSite; PMID 10446213, 16625055, 16636079, 17294403, 19799649, 20169155, 26631483, 33449151]
- Prkaca activates A0A0G2K014 [HPRD, HPRD-phos, PhosphoPoint, PhosphoSite, SIGNOR, iPTMnet, phosphoELM; PMID 10446213, 19651622, 20058876, 20166139, 20230923, 16636079]
- Rps6ka3 acts on A0A0G2K014 [PhosphoSite, RLIMS-P, iPTMnet; PMID 26631483]
- Sgk2 (Serine/threonine-protein kinase Sgk2) acts on A0A0G2K014 [PhosphoSite, REACH; PMID 33618712]
- Sgk3 acts on A0A0G2K014 [PhosphoSite, REACH; PMID 33618712]
- Signalling regulators without a cited paper, each activates (majority of sources) or inhibits A0A0G2K014: Fzd1 [Cui2007, Wang]
- Signalling regulators without a cited paper, each activates A0A0G2K014: Plg [Cui2007, Wang]
- Signalling regulators without a cited paper, each acts on A0A0G2K014: Prkcd [HPRD, PhosphoSite, iPTMnet, phosphoELM]; Prkx [HPRD, PhosphoSite, phosphoELM]; Rps6ka1 [PhosphoSite, iPTMnet]
- Signalling regulators without a cited paper, each inhibits A0A0G2K014: Serpinf2 [Cui2007, Wang]
- A0A0G2JSI8 induces transcription of A0A0G2K014 [ExTRI, HOCOMOCO, RegNetwork, TRED, DoRothEA confidence C; PMID 10668786, 16281503]
- Ets1 induces transcription of A0A0G2K014 [DoRothEA-A, PAZAR, RegNetwork, TRED, DoRothEA confidence A; PMID 12082130]
- Foxp3 regulates transcription of A0A0G2K014 [HTRIdb; PMID 20554955]
- Binding partners, no direction known: A6HLW1 [HPRD, SPIKE; PMID 10903868, 11279160, 16713569]; Atxn2 [HPRD, SPIKE; PMID 16115810, 17145710]